MapMan bin: Protein translocation > mitochondrion > inner mitochondrion membrane TIM translocation system > component Tim21
Species: Allium sativum
Database: MapMan bin assignment (PLAZA 5.0)
Identifier: 23.2.3.6
Parent bin: Protein translocation > mitochondrion > inner mitochondrion membrane TIM translocation system

Genes assigned to this bin (2):
- Asa0G00730
- Asa4G03877
